A KEGG organism pathway
Organism: Apaloderma vittatum (bar-tailed trogon) (Eukaryotes > Animals > Birds > other Telluraves)
Projected from a reference pathway through KEGG orthologs, so not all of it need apply to this organism.
Only part of this genome's gene assignments is listed here.

Reactions
  cis-4-Hydroxy-D-proline => 1-Pyrroline-4-hydroxy-2-carboxylate. cis-4-Hydroxy-D-proline + Oxygen <=> 1-Pyrroline-4-hydroxy-2-carboxylate + Hydrogen peroxide (R04221, EC 1.4.3.3). Catalysed by D-amino-acid oxidase: DAO (104275116).
  D-Ornithine => 5-Amino-2-oxopentanoic acid. D-Ornithine + H2O + Oxygen <=> 5-Amino-2-oxopentanoic acid + Ammonia + Hydrogen peroxide (R02457, EC 1.4.3.3). Catalysed by D-amino-acid oxidase: DAO.
  D-Arginine => 5-Guanidino-2-oxopentanoate. D-Arginine + H2O + Oxygen <=> 5-Guanidino-2-oxopentanoate + Ammonia + Hydrogen peroxide (R02923, EC 1.4.3.3). Catalysed by D-amino-acid oxidase: DAO.
  D-Aspartate => Oxaloacetate. D-Aspartate + H2O + Oxygen <=> Oxaloacetate + Ammonia + Hydrogen peroxide (R00359, EC 1.4.3.1). Catalysed by D-aspartate oxidase: DDO (104279822).
  D-Glutamine => D-Glutamate. D-Glutamine + H2O <=> D-Glutamate + Ammonia (R01579, EC 3.5.1.2). Catalysed by glutaminase: 104274708.
  D-Glutamate => 5-Oxo-D-proline. D-Glutamate <=> 5-Oxo-D-proline + H2O (R01583, EC 4.2.1.48). Catalysed by D-glutamate cyclase: DGLUCY (104266984).
  L-Serine <=> D-Serine (R00589, EC 5.1.1.18). Catalysed by serine racemase: 104269916.
  D-Proline => 1-Pyrroline-2-carboxylate. D-Proline + Oxygen <=> 1-Pyrroline-2-carboxylate + Hydrogen peroxide (R02894, EC 1.4.3.3). Catalysed by D-amino-acid oxidase: DAO.

The pathway described above: D-Amino acid metabolism - Apaloderma vittatum (bar-tailed trogon)
KEGG pathway avit00470
Class: Metabolism > Metabolism of other amino acids
